UDP-alpha-D-glucuronate biosynthesis in Fusarium pseudograminearum CS3096

Class: Nucleotide-sugar biosynthesis. Proteins placed by automatic annotation (unreviewed entries).

Sub-pathway: UDP-alpha-D-glucuronate from UDP-alpha-D-glucose
Step 1 of 1: UDP-glucose 6-dehydrogenase (EC 1.1.1.22). Genes: FPSE_08756 (K3VB90)
  UDP-alpha-D-glucose + 2 NAD(+) + H2O = UDP-alpha-D-glucuronate + 2 NADH + 3 H(+) [RHEA:23596]
